Phvul.007G162800 targets
Phaseolus vulgaris, PlantRegMap

Method: promoter scan with the factor's binding motif, no further support

Genes with the motif in their promoter (437):
Phvul.001G005700, Phvul.001G006100, Phvul.001G014700, Phvul.001G016400, Phvul.001G022000, Phvul.001G026900, Phvul.001G032800, Phvul.001G043400, Phvul.001G044000, Phvul.001G051500, Phvul.001G064000, Phvul.001G071100, Phvul.001G082600, Phvul.001G093300, Phvul.001G107100, Phvul.001G112200, Phvul.001G124100, Phvul.001G128900, Phvul.001G138600, Phvul.001G151100, Phvul.001G151600, Phvul.001G151700, Phvul.001G153600, Phvul.001G155300, Phvul.001G157800,
Phvul.001G160700, Phvul.001G163000, Phvul.001G172600, Phvul.001G188000, Phvul.001G199400, Phvul.001G199900, Phvul.001G201800, Phvul.001G202100, Phvul.001G202900, Phvul.001G205800, Phvul.001G210400, Phvul.001G218100, Phvul.001G223900, Phvul.001G230100, Phvul.001G239500, Phvul.001G251300, Phvul.001G261900, Phvul.002G010100, Phvul.002G019300, Phvul.002G021800, Phvul.002G031000, Phvul.002G037000, Phvul.002G047300, Phvul.002G051800, Phvul.002G067300,
Phvul.002G070100, Phvul.002G076800, Phvul.002G093000, Phvul.002G100200, Phvul.002G100400, Phvul.002G104400, Phvul.002G106800, Phvul.002G109100, Phvul.002G110900, Phvul.002G111900, Phvul.002G120600, Phvul.002G123400, Phvul.002G127200, Phvul.002G135400, Phvul.002G140400, Phvul.002G143500, Phvul.002G146200, Phvul.002G147600, Phvul.002G164800, Phvul.002G170300, Phvul.002G175100, Phvul.002G191500, Phvul.002G194000, Phvul.002G194800, Phvul.002G199900,
Phvul.002G200500, Phvul.002G201100, Phvul.002G224400, Phvul.002G227200, Phvul.002G231100, Phvul.002G235000, Phvul.002G235700, Phvul.002G237400, Phvul.002G237600, Phvul.002G240500, Phvul.002G241500, Phvul.002G245800, Phvul.002G249000, Phvul.002G259500, Phvul.002G272900, Phvul.002G273000, Phvul.002G274700, Phvul.002G292700, Phvul.002G292900, Phvul.002G298800, Phvul.002G317300, Phvul.002G319400, Phvul.002G322900, Phvul.002G323700, Phvul.002G325300,
Phvul.002G331900, Phvul.003G011900, Phvul.003G013900, Phvul.003G014400, Phvul.003G018300, Phvul.003G019600, Phvul.003G020400, Phvul.003G022400, Phvul.003G025600, Phvul.003G027700, Phvul.003G039200, Phvul.003G039400, Phvul.003G041000, Phvul.003G042800, Phvul.003G049200, Phvul.003G058300, Phvul.003G058600, Phvul.003G063700, Phvul.003G064400, Phvul.003G069200, Phvul.003G076800, Phvul.003G089800, Phvul.003G091600, Phvul.003G098300, Phvul.003G099200,
Phvul.003G099400, Phvul.003G101100, Phvul.003G101200, Phvul.003G103300, Phvul.003G103400, Phvul.003G108000, Phvul.003G124500, Phvul.003G155500, Phvul.003G160500, Phvul.003G160900, Phvul.003G167600, Phvul.003G175500, Phvul.003G180800, Phvul.003G182000, Phvul.003G182800, Phvul.003G186500, Phvul.003G192000, Phvul.003G193200, Phvul.003G203200, Phvul.003G217400, Phvul.003G218500, Phvul.003G228700, Phvul.003G229700, Phvul.003G236700, Phvul.003G255500,
Phvul.003G270600, Phvul.003G282000, Phvul.003G291000, Phvul.003G292400, Phvul.004G006300, Phvul.004G045800, Phvul.004G055600, Phvul.004G055700, Phvul.004G063600, Phvul.004G072800, Phvul.004G078000, Phvul.004G083000, Phvul.004G089700, Phvul.004G091000, Phvul.004G104100, Phvul.004G113800, Phvul.004G120000, Phvul.004G122000, Phvul.004G133000, Phvul.004G139500, Phvul.004G145600, Phvul.004G154000, Phvul.004G159300, Phvul.004G169400, Phvul.004G169700,
Phvul.004G170900, Phvul.004G172700, Phvul.004G177400, Phvul.004G177500, Phvul.005G009400, Phvul.005G012900, Phvul.005G017600, Phvul.005G017700, Phvul.005G023800, Phvul.005G024300, Phvul.005G029100, Phvul.005G029300, Phvul.005G040400, Phvul.005G051000, Phvul.005G056500, Phvul.005G056700, Phvul.005G068100, Phvul.005G072400, Phvul.005G086400, Phvul.005G086600, Phvul.005G106400, Phvul.005G111400, Phvul.005G121800, Phvul.005G126100, Phvul.005G131900,
Phvul.005G140600, Phvul.005G142200, Phvul.005G159700, Phvul.005G164900, Phvul.005G168500, Phvul.005G181200, Phvul.006G001700, Phvul.006G010800, Phvul.006G012200, Phvul.006G013900, Phvul.006G017400, Phvul.006G021600, Phvul.006G022500, Phvul.006G022700, Phvul.006G029400, Phvul.006G034900, Phvul.006G039800, Phvul.006G040200, Phvul.006G042300, Phvul.006G063800, Phvul.006G076700, Phvul.006G078400, Phvul.006G078900, Phvul.006G086700, Phvul.006G090200,
Phvul.006G095200, Phvul.006G121200, Phvul.006G122700, Phvul.006G124100, Phvul.006G124200, Phvul.006G133100, Phvul.006G136600, Phvul.006G146200, Phvul.006G146300, Phvul.006G164600, Phvul.006G186300, Phvul.006G197800, Phvul.006G200600, Phvul.006G201500, Phvul.006G202300, Phvul.006G215900, Phvul.006G217200, Phvul.007G015900, Phvul.007G017400, Phvul.007G034300, Phvul.007G040000, Phvul.007G041400, Phvul.007G058300, Phvul.007G059600, Phvul.007G091300,
Phvul.007G098600, Phvul.007G107000, Phvul.007G111400, Phvul.007G113100, Phvul.007G131800, Phvul.007G135400, Phvul.007G136000, Phvul.007G143100, Phvul.007G145000, Phvul.007G152700, Phvul.007G162700, Phvul.007G189800, Phvul.007G189900, Phvul.007G201600, Phvul.007G209400, Phvul.007G212800, Phvul.007G214100, Phvul.007G216600, Phvul.007G218400, Phvul.007G223700, Phvul.007G224400, Phvul.007G233200, Phvul.007G240200, Phvul.007G243600, Phvul.007G245100,
Phvul.007G251400, Phvul.007G263200, Phvul.007G272200, Phvul.008G006800, Phvul.008G012300, Phvul.008G013300, Phvul.008G014700, Phvul.008G016200, Phvul.008G019700, Phvul.008G021300, Phvul.008G025200, Phvul.008G026500, Phvul.008G030200, Phvul.008G030300, Phvul.008G030400, Phvul.008G030800, Phvul.008G034600, Phvul.008G043400, Phvul.008G044400, Phvul.008G045200, Phvul.008G049100, Phvul.008G050600, Phvul.008G053500, Phvul.008G065300, Phvul.008G073900,
Phvul.008G084500, Phvul.008G088500, Phvul.008G093100, Phvul.008G101800, Phvul.008G116600, Phvul.008G119500, Phvul.008G123800, Phvul.008G132400, Phvul.008G148100, Phvul.008G155300, Phvul.008G161000, Phvul.008G175500, Phvul.008G178900, Phvul.008G187100, Phvul.008G187700, Phvul.008G194200, Phvul.008G197200, Phvul.008G200100, Phvul.008G208700, Phvul.008G212000, Phvul.008G218800, Phvul.008G222900, Phvul.008G231800, Phvul.008G235100, Phvul.008G238700,
Phvul.008G239400, Phvul.008G263400, Phvul.008G264900, Phvul.008G267900, Phvul.008G275500, Phvul.008G279000, Phvul.008G280100, Phvul.008G288500, Phvul.009G005800, Phvul.009G005900, Phvul.009G006400, Phvul.009G016400, Phvul.009G021100, Phvul.009G023600, Phvul.009G027200, Phvul.009G038000, Phvul.009G048300, Phvul.009G050400, Phvul.009G053800, Phvul.009G055400, Phvul.009G060100, Phvul.009G065000, Phvul.009G067100, Phvul.009G073600, Phvul.009G078500,
Phvul.009G087600, Phvul.009G092500, Phvul.009G110300, Phvul.009G126400, Phvul.009G135600, Phvul.009G147500, Phvul.009G164100, Phvul.009G166200, Phvul.009G182500, Phvul.009G182700, Phvul.009G186400, Phvul.009G194600, Phvul.009G205800, Phvul.009G207800, Phvul.009G208000, Phvul.009G212800, Phvul.009G222500, Phvul.009G226300, Phvul.009G228300, Phvul.009G228500, Phvul.009G229600, Phvul.009G234300, Phvul.009G248400, Phvul.009G258500, Phvul.010G004400,
Phvul.010G009600, Phvul.010G009900, Phvul.010G010800, Phvul.010G016400, Phvul.010G031000, Phvul.010G036500, Phvul.010G041100, Phvul.010G044500, Phvul.010G048300, Phvul.010G058500, Phvul.010G061100, Phvul.010G069400, Phvul.010G072800, Phvul.010G078400, Phvul.010G094600, Phvul.010G097300, Phvul.010G112100, Phvul.010G112600, Phvul.010G113600, Phvul.010G114100, Phvul.010G117400, Phvul.010G140100, Phvul.010G143400, Phvul.010G152100, Phvul.010G155600,
Phvul.010G155800, Phvul.011G005300, Phvul.011G011900, Phvul.011G015700, Phvul.011G017000, Phvul.011G019500, Phvul.011G020200, Phvul.011G030700, Phvul.011G032700, Phvul.011G033200, Phvul.011G033900, Phvul.011G041100, Phvul.011G044300, Phvul.011G056900, Phvul.011G060800, Phvul.011G066700, Phvul.011G076700, Phvul.011G093100, Phvul.011G095300, Phvul.011G095600, Phvul.011G097600, Phvul.011G097800, Phvul.011G123800, Phvul.011G129400, Phvul.011G134600,
Phvul.011G139600, Phvul.011G163900, Phvul.011G169300, Phvul.011G174400, Phvul.011G176700, Phvul.011G177800, Phvul.011G193800, Phvul.011G195600, Phvul.011G205800, Phvul.011G206500, Phvul.011G206600, Phvul.L002600
